L-proline degradation into L-glutamate in Colletotrichum gloeosporioides

Class: Amino-acid degradation. Proteins placed by automatic annotation (unreviewed entries).

Sub-pathway: L-glutamate from L-proline
Step 2 of 2: L-glutamate gamma-semialdehyde dehydrogenase (EC 1.2.1.88). Genes: GCG54_00001507 (A0A8H4CW49), GCG54_00011735 (A0A8H4FCH4), GCG54_00009753 (A0A8H4FI34), GCG54_00006090 (A0A8H4FL58), GCG54_00003068 (A0A8H4FQM7)
  L-glutamate 5-semialdehyde + NAD(+) + H2O = L-glutamate + NADH + 2 H(+) [RHEA:30235]
